A KEGG organism pathway
Organism: Polypterus senegalus (gray bichir) (Eukaryotes > Animals > Fishes > other Actinopterygii)
Derived from the reference map by orthology, which does not show that the pathway is active here.

Interactions and regulation (reference wiring, genes placed by orthology)
  ptch1 inhibits smo.
  smurf2/smurf1 activates ptch1.
  stk36 inhibits sufu.
  grk4 group (grk4, grk5l, grk6, 120521554 [GRK4_5_6]) activates smo by phosphorylation.
  prkacba/120541109 [PKA] activates smo by phosphorylation.
  csnk1a1 group (csnk1a1, csnk1g1, 120532711 [CSNK1G], 120537890 [CSNK1G], 120536730 [CSNK1E]) activates smo by phosphorylation.

Genes
  gsk3ba (120522916): glycogen synthase kinase-3 beta isoform X1 [K03083; EC 2.7.11.26]
  skp1 (120542076): S-phase kinase-associated protein 1 [K03094]
  cul1b (120529478): cullin-1b [K03347]
  rbx1 (120536924): E3 ubiquitin-protein ligase RBX1 [K03868; EC 2.3.2.32]
  cul3b (120531087): cullin-3b [K03869]
  prkacba (120514851): protein kinase, cAMP-dependent, catalytic, beta a isoform X1 [K04345; EC 2.7.11.11]
  120541109: protein kinase A [K04345; EC 2.7.11.11]
  bmp4 (120518861): bone morphogenetic protein 4 [K04662]
  smurf2 (120518032): E3 ubiquitin-protein ligase SMURF2 [K04678; EC 2.3.2.26]
  smurf1 (120543200): E3 ubiquitin-protein ligase SMURF1 isoform X1 [K04678; EC 2.3.2.26]
  ptch1 (120532650): patched 1 [K06225]
  smo (120533899): smoothened [K06226]
  stk36 (120535860): fused [K06228; EC 2.7.11.1]
  sufu (120542701): suppressor of fused [K06229]
  120521554: G protein-coupled receptor kinase [K08291; EC 2.7.11.16]
  grk4 (120527805): G protein-coupled receptor kinase [K08291; EC 2.7.11.16]
  grk5l (120538956): G protein-coupled receptor kinase [K08291; EC 2.7.11.16]
  grk6 (120543189): G protein-coupled receptor kinase [K08291; EC 2.7.11.16]
  csnk1a1 (120542584): casein kinase 1, alpha [K08957; EC 2.7.11.1]
  120532711: casein kinase 1, gamma [K08958; EC 2.7.11.1]
  120537890: casein kinase 1, gamma [K08958; EC 2.7.11.1]
  csnk1g1 (120541649): casein kinase 1, gamma [K08958; EC 2.7.11.1]
  120536730: casein kinase 1, epsilon [K08960; EC 2.7.11.1]
  120530029: homeobox protein engrailed-2b-like [K09319]
  120530500: homeobox protein engrailed-1-B-like [K09319]
  120517390: speckle-type POZ protein [K10523]
  spopla (120531711): speckle-type POZ protein [K10523]
  hhat (120516699): protein-cysteine N-palmitoyltransferase HHAT [K24678; EC 2.3.1.-]
  120520582: protein dispatched 1 [K24680]

Name of this pathway: Hedgehog signaling pathway - fly - Polypterus senegalus (gray bichir)
KEGG pathway psex04341
Class: Environmental Information Processing > Signal transduction
